# Sulfur metabolism - Thermomicrobium roseum
KEGG pathway tro00920
Organism: Thermomicrobium roseum (Prokaryotes > Bacteria > Thermomicrobiota > Thermomicrobium)
Projected from a reference pathway through KEGG orthologs, so not all of it need apply to this organism.
Only part of this genome's gene assignments is listed here.
Class: Metabolism > Energy metabolism

## Reactions
- 3'-Phosphoadenylyl sulfate => Adenylyl sulfate. 3'-Phosphoadenylyl sulfate + H2O <=> Adenylyl sulfate + Orthophosphate (R00508, EC 3.1.3.7). Catalysed by bifunctional oligoribonuclease and PAP phosphatase NrnA: trd_0771.
- O-Succinyl-L-homoserine + Hydrogen sulfide => Succinate + L-Homocysteine. O-Succinyl-L-homoserine + Hydrogen sulfide <=> L-Homocysteine + Succinate (R01288, EC 2.5.1.48). Catalysed by cystathionine gamma-synthase: trd_A0675.
- Hydrogen sulfide => Polysulfide. n Hydrogen sulfide + n Quinone <=> Polysulfide + n Hydroquinone (R10152, EC 1.8.5.4). Catalysed by sulfide:quinone oxidoreductase: trd_1126.
- Methanethiol => Hydrogen sulfide. Methanethiol + Oxygen + H2O <=> Hydrogen sulfide + Formaldehyde + Hydrogen peroxide (R01851, EC 1.8.3.4). Catalysed by methanethiol oxidase: trd_1174.
- Thiosulfate => Sulfite. Thiosulfate + Cyanide ion <=> Sulfite + Thiocyanate (R01931, EC 2.8.1.1). Catalysed by thiosulfate/3-mercaptopyruvate sulfurtransferase: trd_0517, trd_1172, trd_1749.
- L-Homoserine => O-Succinyl-L-homoserine. Succinyl-CoA + L-Homoserine <=> CoA + O-Succinyl-L-homoserine (R01777, EC 2.3.1.46). Catalysed by homoserine O-acetyltransferase/O-succinyltransferase: metX (trd_0368).
- Methanesulfonic acid => Sulfite. Methanesulfonic acid + NADH + H+ + Oxygen <=> Formaldehyde + NAD+ + Sulfite + H2O (R09513, EC 1.14.13.111). Catalysed by toluene monooxygenase system ferredoxin subunit: trd_A0921; toluene monooxygenase electron transfer component: trd_A0924.
